CTP biosynthesis via de novo pathway in Porphyromonas gingivicanis

Class: Pyrimidine metabolism. Proteins placed by automatic annotation (unreviewed entries).

Sub-pathway: UDP from UMP (UMPK route)
Step 1 of 1: UMP kinase (EC 2.7.4.22). Genes: pyrH (HQ36_08810, A0A0A2G3Q6)
  UMP + ATP = UDP + ADP [RHEA:24400]

Sub-pathway: CTP from UDP
Step 2 of 2: CTP synthase (glutamine hydrolyzing) (EC 6.3.4.2). Genes: pyrG (HQ36_00500, A0A0A2G9C9)
  UTP + L-glutamine + ATP + H2O = CTP + L-glutamate + ADP + phosphate + 2 H(+) [RHEA:26426]
  UTP + NH4(+) + ATP = CTP + ADP + phosphate + 2 H(+) [RHEA:16597]
  L-glutamine + H2O = L-glutamate + NH4(+) [RHEA:15889]
